One subsystem of Gut microbiome atlas model msp_1405, a genome-scale metabolic model of unclassified Lachnospiraceae (metagenomic species pangenome msp_1405): 3 reactions.
The model file names no subsystems; reactions are grouped by the subsystem or pathway that their identifiers have in BiGG, VMH, KEGG or MetaCyc, so a group may be only a fragment of its pathway.

reaction | equation | compartment | EC | gene rule | PMID
3'-Phospho-5'-adenylyl sulfate 3'(2')-phosphohydrolase | H2O + 3-phosphoadenylylsulfate -> Phosphate + H+ + APS | cytosol | 3.1.3.7 | - | -
Sulfite:oxygen oxidoreductase | H2O + O2 + Sulfite -> H2O2 + Sulfate + H+ | cytosol | 1.8.3.1 | - | -
hydrogen-sulfide:NADP+ oxidoreductase | 3 NADPH + 4 H+ + Sulfite -> 3 H2O + 3 NADP + H2S | cytosol | 1.8.1.2, 1.8.2.2 | - | -

Subsystem: Sulfur metabolism